Glutamate metabolism in Lewinella agarilytica DSM 24740
Subsystem of EMBL GEMs Lewinella agarilytica DSM 24740, a genome-scale metabolic model of Lewinella agarilytica DSM 24740. It holds 6 reactions and 8 genes.
The model file names no subsystems; reactions are grouped by the subsystem or pathway that their identifiers have in BiGG, VMH, KEGG or MetaCyc, so a group may be only a fragment of its pathway.

1. Glutamine synthetase (GLNS), EC 6.3.1.2
   ATP + L-Glutamate + Ammonium -> ADP + L-Glutamine + H+ + Phosphate  (cytosol)
   Genes: WP_090170380.1

2. Glutaminase (GLUN), EC 6.3.5.5
   L-Glutamine + H2O -> L-Glutamate + Ammonium  (cytosol)
   Genes: WP_090165054.1 or WP_090166780.1 or WP_090169965.1

3. Glutamate Decarboxylase (GLUDC), EC 4.1.1.15
   L-Glutamate + H+ -> 4-Aminobutanoate + CO2  (cytosol)
   Genes: WP_090165172.1

4. Glutamate dehydrogenase  NAD (GLUDxi), EC 1.4.1.4
   L-Glutamate + H2O + NAD+ -> 2-Oxoglutarate + H+ + NADH + Ammonium  (cytosol)
   Genes: WP_090165192.1

5. Glutamate dehydrogenase (NADP) (GLUDy), EC 1.4.1.4
   L-Glutamate + H2O + NADP+ <-> 2-Oxoglutarate + H+ + NADPH + Ammonium  (cytosol)
   Genes: WP_090165192.1

6. Glutamate synthase (NADPH) (GLUSy), EC 1.4.1.13
   2-Oxoglutarate + L-Glutamine + H+ + NADPH -> 2 L-Glutamate + NADP+  (cytosol)
   Genes: WP_090164788.1 and WP_090164789.1